L-kynurenine degradation in Roseicitreum antarcticum

Class: Amino-acid degradation. Proteins placed by automatic annotation (unreviewed entries).

Sub-pathway: L-alanine and anthranilate from L-kynurenine
Step 1 of 1: kynureninase (EC 3.7.1.3). Genes: kynU (SAMN04488238_101189, A0A1H2R4G7)
  3-hydroxy-L-kynurenine + H2O = 3-hydroxyanthranilate + L-alanine + H(+) [RHEA:25143]
  L-kynurenine + H2O = anthranilate + L-alanine + H(+) [RHEA:16813]
